Protein modification > phosphorylation > TKL protein kinase superfamily > LRR-VIII protein kinase families > protein kinase (LRR-VIII-1)
Digitaria exilis, MapMan bin assignment (PLAZA 5.0)

Identifier: 18.4.1.8.1
Parent bin: Protein modification > phosphorylation > TKL protein kinase superfamily > LRR-VIII protein kinase families

Genes assigned to this bin (11):
- Dexi3A01G0005720
- Dexi3A01G0020620
- Dexi3A01G0025680
- Dexi3B01G0005750
- Dexi3B01G0021160
- Dexi5A01G0030570
- Dexi5A01G0030690
- Dexi8A01G0005850
- Dexi8B01G0005020
- Dexi9A01G0036870
- Dexi9B01G0035670
